Thiamine diphosphate biosynthesis in Paraclostridium benzoelyticum

Class: Cofactor biosynthesis. Proteins placed by automatic annotation (unreviewed entries).

Sub-pathway: 4-methyl-5-(2-phosphoethyl)-thiazole from 5-(2-hydroxyethyl)-4-methylthiazole
Step 1 of 1: hydroxyethylthiazole kinase (EC 2.7.1.50). Genes: thiM (VN21_01450, A0A0M3DMS5)
  5-(2-hydroxyethyl)-4-methylthiazole + ATP = 4-methyl-5-(2-phosphooxyethyl)-thiazole + ADP + H(+) [RHEA:24212]

Sub-pathway: thiamine phosphate from 4-amino-2-methyl-5-diphosphomethylpyrimidine and 4-methyl-5-(2-phosphoethyl)-thiazole
Step 1 of 1: thiamine phosphate synthase (EC 2.5.1.3). Genes: thiE (VN21_01465, A0A0M3DMW0)
  4-methyl-5-(2-phosphooxyethyl)-thiazole + 4-amino-2-methyl-5-(diphosphooxymethyl)pyrimidine + H(+) = thiamine phosphate + diphosphate [RHEA:22328]
  2-[(2R,5Z)-2-carboxy-4-methylthiazol-5(2H)-ylidene]ethyl phosphate + 4-amino-2-methyl-5-(diphosphooxymethyl)pyrimidine + 2 H(+) = thiamine phosphate + CO2 + diphosphate [RHEA:47844]
  2-(2-carboxy-4-methylthiazol-5-yl)ethyl phosphate + 4-amino-2-methyl-5-(diphosphooxymethyl)pyrimidine + 2 H(+) = thiamine phosphate + CO2 + diphosphate [RHEA:47848]

Not placed at a step:
Member: tRNA uracil 4-sulfurtransferase (EC 2.8.1.4). Genes: thiI (VN21_07810, A0A0M3DHR4)
  [ThiI sulfur-carrier protein]-S-sulfanyl-L-cysteine + a uridine in tRNA + 2 reduced [2Fe-2S]-[ferredoxin] + ATP + H(+) = [ThiI sulfur-carrier protein]-L-cysteine + a 4-thiouridine in tRNA + 2 oxidized [2Fe-2S]-[ferredoxin] + AMP + diphosphate [RHEA:24176]
  [ThiS sulfur-carrier protein]-C-terminal Gly-Gly-AMP + S-sulfanyl-L-cysteinyl-[cysteine desulfurase] + AH2 = [ThiS sulfur-carrier protein]-C-terminal-Gly-aminoethanethioate + L-cysteinyl-[cysteine desulfurase] + A + AMP + 2 H(+) [RHEA:43340]
Member: phosphomethylpyrimidine synthase (EC 4.1.99.17). Genes: thiC (VN21_15595, A0A0M3DD42)
  5-amino-1-(5-phospho-beta-D-ribosyl)imidazole + S-adenosyl-L-methionine = 4-amino-2-methyl-5-(phosphooxymethyl)pyrimidine + CO + 5'-deoxyadenosine + formate + L-methionine + 3 H(+) [RHEA:24840]
Member: thiazole synthase (EC 2.8.1.10). Genes: thiG (VN21_04200, A0A0M3DJC4)
  [ThiS sulfur-carrier protein]-C-terminal-Gly-aminoethanethioate + 2-iminoacetate + 1-deoxy-D-xylulose 5-phosphate = [ThiS sulfur-carrier protein]-C-terminal Gly-Gly + 2-[(2R,5Z)-2-carboxy-4-methylthiazol-5(2H)-ylidene]ethyl phosphate + 2 H2O + H(+) [RHEA:26297]
Member: aminopyrimidine aminohydrolase (EC 3.5.99.2). Genes: VN21_01455 (A0A0M3DJI7)
  4-amino-5-aminomethyl-2-methylpyrimidine + H2O = 4-amino-5-hydroxymethyl-2-methylpyrimidine + NH4(+) [RHEA:31799]
  thiamine + H2O = 5-(2-hydroxyethyl)-4-methylthiazole + 4-amino-5-hydroxymethyl-2-methylpyrimidine + H(+) [RHEA:17509]
